Organism: Homo sapiens

Components:
1. TRIM65 (E3 ubiquitin-protein ligase TRIM65, UniProt Q6PJ69)
2. TANGO6 (Transport and Golgi organization protein 6 homolog, UniProt Q9C0B7)

hu.MAP: huMAP3_05029.1
Evidence: machine learning method evidence used in automatic assertion (ECO:0008004)

Complex: Predicted complex TANGO6-TRIM65
Complex Portal accession: CPX-18879